phaeogem Chrysoparadoxa australica: glycolysis IV (plant cytosol)
Organism: Chrysoparadoxa australica
9 reactions and 68 genes.

reaction | equation | compartment | EC | gene rule | PMID
2.7.1.90-RXN: 6-phosphofructokinase (pyrophosphate) | β-D-fructofuranose 6-phosphate + diphosphate ⇌ H+ + phosphate + β-D-fructofuranose 1,6-bisphosphate | cytosol | - | C_australica_Contig_962_4_1 | -
F16ALDOLASE-RXN: 1,6-Diphosphofructose aldolase | β-D-fructofuranose 1,6-bisphosphate ⇌ D-glyceraldehyde 3-phosphate + glycerone phosphate | cytosol | - | (C_australica_Contig_310_4_1) or (C_australica_Contig_226_12_1) or (C_australica_Contig_436_9_2) or (C_australica_Contig_179_10_4) or (C_australica_Contig_415_6_1) or (C_australica_Contig_266_9_3) or (C_australica_Contig_320_11_2) or (C_australica_Contig_433_5_3) or (C_australica_Contig_1083_1_5) or (C_australica_Contig_14434_1_1) or (C_australica_Contig_4204_2_1) or (C_australica_Contig_20544_1_1) | -
TRIOSEPISOMERIZATION-RXN: D-Glyceraldehyde-3-phosphate ketol-isomerase | D-glyceraldehyde 3-phosphate ⇌ glycerone phosphate | cytosol | - | (C_australica_Contig_209_7_4) or (C_australica_Contig_14_4_1) or (C_australica_Contig_71_4_4) or (C_australica_Contig_11865_1_1 and C_australica_Contig_5920_2_1) or (C_australica_Contig_209_7_4 and C_australica_Contig_408_14_2) or (C_australica_Contig_408_14_2) or (C_australica_Contig_117_10_2) or (C_australica_Contig_990_4_8 and C_australica_Contig_961_1_2) or (C_australica_Contig_11865_1_1) or (C_australica_Contig_3_31_2 and C_australica_Contig_5216_1_1) | -
GAPOXNPHOSPHN-RXN: D-Glyceraldehyde-3-phosphate:NAD+ oxidoreductase(phosphorylating) | D-glyceraldehyde 3-phosphate + phosphate + NAD+ ⇌ H+ + 3-phospho-D-glyceroyl phosphate + NADH | cytosol | - | (C_australica_Contig_71_4_4) or (C_australica_Contig_810_9_6) or (C_australica_Contig_816_4_4) or (C_australica_Contig_566_10_1) or (C_australica_Contig_256_8_2) or (C_australica_Contig_2097_3_1) or (C_australica_Contig_5612_1_1 and C_australica_Contig_2998_1_1 and C_australica_Contig_7185_1_1) or (C_australica_Contig_5612_1_1 and C_australica_Contig_2097_3_1 and C_australica_Contig_2998_1_1 and C_australica_Contig_7185_1_1) | -
PHOSGLYPHOS-RXN: ATP:3-phospho-D-glycerate 1-phosphotransferase | 3-phospho-D-glycerate + ATP ⇌ 3-phospho-D-glyceroyl phosphate + ADP | cytosol | - | (C_australica_Contig_3_31_2) or (C_australica_Contig_990_4_8 and C_australica_Contig_961_1_2) or (C_australica_Contig_604_5_1) or (C_australica_Contig_32_17_1) or (C_australica_Contig_1072_4_1) or (C_australica_Contig_500_9_2) or (C_australica_Contig_13122_1_1) or (C_australica_Contig_3_31_2 and C_australica_Contig_5216_1_1) or (C_australica_Contig_11865_1_1 and C_australica_Contig_5920_2_1) or (C_australica_Contig_1072_4_1 and C_australica_Contig_13122_1_1) or (C_australica_Contig_8153_1_1) or (C_australica_Contig_11876_1_1) | -
2PGADEHYDRAT-RXN: 2-Phospho-D-glycerate hydro-lyase | 2-phospho-D-glycerate ⇌ phosphoenolpyruvate + H2O | cytosol | - | (C_australica_Contig_95_10_1) or (C_australica_Contig_226_6_1) or (C_australica_Contig_1016_1_1) or (C_australica_Contig_8211_1_1) or (C_australica_Contig_226_5_1 and C_australica_Contig_226_6_1) or (C_australica_Contig_226_5_1) or (C_australica_Contig_8211_1_1 and C_australica_Contig_95_10_1) | -
PEPDEPHOS-RXN: ATP:pyruvate O2-phosphotransferase | H+ + phosphoenolpyruvate + ADP → pyruvate + ATP | cytosol | - | (C_australica_Contig_839_1_2) or (C_australica_Contig_722_1_2) or (C_australica_Contig_830_5_1) or (C_australica_Contig_1066_1_1) or (C_australica_Contig_13978_1_1) or (C_australica_Contig_2410_1_1) or (C_australica_Contig_877_8_1) | -
3PGAREARR-RXN: 2-Phospho-D-glycerate 2,3-phosphomutase | 2-phospho-D-glycerate ⇌ 3-phospho-D-glycerate | cytosol | - | (C_australica_Contig_4505_1_1) or (C_australica_Contig_1574_2_1) or (C_australica_Contig_845_6_1) or (C_australica_Contig_4409_1_1) or (C_australica_Contig_7884_1_1) or (C_australica_Contig_80_15_3) or (C_australica_Contig_259_5_1) or (C_australica_Contig_1013_1_3) or (C_australica_Contig_368_8_1) or (C_australica_Contig_213_12_2) or (C_australica_Contig_3270_2_1) or (C_australica_Contig_5922_1_1) | -
6PFRUCTPHOS-RXN: 6-phosphofructokinase | ATP + β-D-fructofuranose 6-phosphate → H+ + ADP + β-D-fructofuranose 1,6-bisphosphate | cytosol | - | (C_australica_Contig_595_8_1) or (C_australica_Contig_293_15_1) or (C_australica_Contig_656_1_3) or (C_australica_Contig_5627_1_1) or (C_australica_Contig_962_4_1) or (C_australica_Contig_6437_1_1) | -